Heme A biosynthesis in Bacillus aquiflavi

Class: Porphyrin-containing compound metabolism. Proteins placed by automatic annotation (unreviewed entries).

Sub-pathway: heme A from heme O
Step 1 of 1: heme a synthase (EC 1.17.99.9). Genes: ctaA (G4D64_11910, A0A6B3VVV7)
  Fe(II)-heme o + 2 A + H2O = Fe(II)-heme a + 2 AH2 [RHEA:63388]
